SYAP1: predicted functional interactions
Reactome functional interaction network. Organism: Homo sapiens.

SYAP1 has a predicted functional interaction (classifier score) with GSK3A (0.88).